# Redox homeostasis > glutathione-based redox regulation

Organism: Setaria viridis
Source: MapMan bin assignment (PLAZA 5.0)

Redox homeostasis > glutathione-based redox regulation > glutathione biosynthesis (4):
- LOC117850004 (glutamate--cysteine ligase A, chloroplastic)
- LOC117855700 (glutamate--cysteine ligase A, chloroplastic)
- LOC117833963 (glutathione synthetase, chloroplastic)
- LOC117848103 (glutathione synthetase, chloroplastic)

Redox homeostasis > glutathione-based redox regulation > glutathione degradation (4):
- LOC117837378 (5-oxoprolinase 1)
- LOC117841535 (gamma-glutamylcyclotransferase 2-2)
- LOC117847375 (deaminated glutathione amidase, chloroplastic/cytosolic)
- LOC117865446 (gamma-glutamylcyclotransferase 2-3)

Redox homeostasis > glutathione-based redox regulation > glutathione S-transferase activities (80):
- LOC117833363 (glutathione transferase GST 23)
- LOC117835147 (glutathione S-transferase F11)
- LOC117835174 (probable glutathione S-transferase GSTU6)
- LOC117835175 (probable glutathione S-transferase GSTU6)
- LOC117835443 (probable glutathione S-transferase BZ2)
- LOC117835632 (uncharacterized LOC117835632)
- LOC117835633 (uncharacterized LOC117835633)
- LOC117835634 (uncharacterized LOC117835634)
- LOC117835635 (uncharacterized LOC117835635)
- LOC117835636 (probable glutathione S-transferase GSTU6)
- LOC117835637 (uncharacterized LOC117835637)
- LOC117835755 (protein IN2-1)
- LOC117835757 (protein IN2-1 homolog B)
- LOC117835905 (protein IN2-1 homolog B)
- LOC117836218 (glutathione S-transferase F8, chloroplastic)
- LOC117836542 (probable glutathione S-transferase GSTU6)
- LOC117836543 (probable glutathione S-transferase GSTU6)
- LOC117836657 (glutathione S-transferase F11)
- LOC117836741 (glutathione S-transferase U17)
- LOC117838019 (probable glutathione S-transferase GSTU6)
- LOC117838387 (glutathione S-transferase F11)
- LOC117838687 (probable glutathione S-transferase GSTU1)
- LOC117838688 (probable glutathione S-transferase GSTU1)
- LOC117839260 (glutathione S-transferase T1)
- LOC117839487 (probable glutathione S-transferase GSTU6)
- LOC117839952 (protein IN2-1)
- LOC117840055 (glutathione S-transferase U24)
- LOC117842368 (probable glutathione S-transferase GSTU1)
- LOC117845158 (uncharacterized LOC117845158)
- LOC117845371 (glutathione transferase GST 23)
- LOC117845443 (probable glutathione S-transferase)
- LOC117845592 (protein IN2-1 homolog A)
- LOC117845702 (probable glutathione S-transferase parC)
- LOC117845808 (glutathione S-transferase 3)
- LOC117846808 (glutathione S-transferase)
- LOC117846809 (glutathione S-transferase)
- LOC117847134 (glutathione transferase GST 23)
- LOC117847252 (glutathione S-transferase 4)
- LOC117847544 (glutathione S-transferase 4)
- LOC117847665 (probable glutathione S-transferase GSTF1)
- LOC117847694 (glutathione S-transferase 4)
- LOC117848640 (glutathione S-transferase)
- LOC117851448 (probable glutathione S-transferase GSTU1)
- LOC117851925 (glutathione transferase GST 23)
- LOC117853393 (probable glutathione S-transferase GSTU6)
- LOC117854725 (probable glutathione S-transferase GSTF1)
- LOC117854883 (probable glutathione S-transferase GSTU6)
- LOC117854929 (probable glutathione S-transferase GSTF1)
- LOC117854930 (probable glutathione S-transferase GSTF1)
- LOC117855265 (probable glutathione S-transferase)
- LOC117855326 (glutathione transferase GST 23)
- LOC117855375 (glutathione transferase GST 23)
- LOC117855443 (probable glutathione S-transferase GSTU6)
- LOC117855444 (probable glutathione S-transferase GSTU6)
- LOC117855583 (probable glutathione S-transferase GSTU6)
- LOC117855876 (probable glutathione S-transferase)
- LOC117856338 (probable glutathione S-transferase GSTU6)
- LOC117857518 (probable glutathione S-transferase)
- LOC117857520 (glutathione transferase GST 23)
- LOC117857521 (probable glutathione S-transferase)
- LOC117857522 (glutathione transferase GST 23)
- LOC117857523 (probable glutathione S-transferase)
- LOC117857888 (glutathione S-transferase Z1)
- LOC117858050 (glutathione S-transferase 1)
- LOC117858181 (probable glutathione S-transferase)
- LOC117858888 (glutathione S-transferase 3)
- LOC117859266 (glutathione S-transferase 4)
- LOC117861876 (probable glutathione S-transferase BZ2)
- LOC117863884 (glutathione S-transferase TCHQD)
- LOC140220085 (probable glutathione S-transferase GSTF1)
- Sevir.2G038400
- Sevir.5G461501
- Sevir.9G350300
- Sevir.9G350500
- Sevir.9G350900
- Sevir.9G351500
- Sevir.9G351800
- Sevir.9G352000
- Sevir.9G353000
- Sevir.9G554300

Identifier: 10.3
Parent bin: Redox homeostasis
Child terms with annotated genes: Redox homeostasis > glutathione-based redox regulation > glutathione biosynthesis (4); Redox homeostasis > glutathione-based redox regulation > glutathione degradation (4); Redox homeostasis > glutathione-based redox regulation > glutathione S-transferase activities (80)
